MapMan bin: Coenzyme metabolism > pyridoxalphosphate biosynthesis
Species: Chara braunii
Database: MapMan bin assignment (PLAZA 5.0)
Identifier: 7.7
Parent bin: Coenzyme metabolism
Child terms with annotated genes: Coenzyme metabolism > pyridoxalphosphate biosynthesis > pyridoxal 5'-phosphate synthase complex (2); Coenzyme metabolism > pyridoxalphosphate biosynthesis > salvage biosynthetic pathway (1)

Coenzyme metabolism > pyridoxalphosphate biosynthesis > pyridoxal 5'-phosphate synthase complex (2):
CBR_g31179, CBR_g44531

Coenzyme metabolism > pyridoxalphosphate biosynthesis > salvage biosynthetic pathway (1):
CBR_g12736
